A KEGG organism pathway
Organism: Jannaschia ovalis (Prokaryotes > Bacteria > Alphaproteobacteria > Jannaschia)
Projected from a reference pathway through KEGG orthologs, so not all of it need apply to this organism.
Only part of this genome's gene assignments is listed here.

## Reaction sequence 1 (genes listed for only part of it)
1) 5-Phospho-alpha-D-ribose 1-diphosphate <=> 1-(5-Phospho-D-ribosyl)-ATP. 1-(5-Phospho-D-ribosyl)-ATP + Diphosphate <=> ATP + 5-Phospho-alpha-D-ribose 1-diphosphate (R01071, EC 2.4.2.17). Catalysed by ATP phosphoribosyltransferase: hisG (P8627_10985).
2) 1-(5-Phospho-D-ribosyl)-ATP => Phosphoribosyl-AMP. Reaction R04035.
3) Phosphoribosyl-AMP => 5-(5-Phospho-D-ribosylaminoformimino)-1-(5-phosphoribosyl)-imidazole-4-carboxamide. Phosphoribosyl-AMP + H2O <=> 5-(5-Phospho-D-ribosylaminoformimino)-1-(5-phosphoribosyl)-imidazole-4-carboxamide (R04037, EC 3.5.4.19). Catalysed by phosphoribosyl-AMP cyclohydrolase: hisI (P8627_16150).
4) 5-(5-Phospho-D-ribosylaminoformimino)-1-(5-phosphoribosyl)-imidazole-4-carboxamide <=> N-(5'-Phospho-D-1'-ribulosylformimino)-5-amino-1-(5''-phospho-D-ribosyl)-4-imidazolecarboxamide (R04640, EC 5.3.1.16). Catalysed by phosphoribosylformimino-5-aminoimidazole carboxamide ribotide isomerase: hisA (P8627_13045).
5) N-(5'-Phospho-D-1'-ribulosylformimino)-5-amino-1-(5''-phospho-D-ribosyl)-4-imidazolecarboxamide => D-erythro-1-(Imidazol-4-yl)glycerol 3-phosphate. N-(5'-Phospho-D-1'-ribulosylformimino)-5-amino-1-(5''-phospho-D-ribosyl)-4-imidazolecarboxamide + L-Glutamine <=> D-erythro-1-(Imidazol-4-yl)glycerol 3-phosphate + 1-(5'-Phosphoribosyl)-5-amino-4-imidazolecarboxamide + L-Glutamate (R04558, EC 4.3.2.10). Catalysed by imidazole glycerol-phosphate synthase subunit HisF: hisF (P8627_13025); imidazole glycerol-phosphate synthase subunit HisH: hisH (P8627_13055).
6) D-erythro-1-(Imidazol-4-yl)glycerol 3-phosphate => 3-(Imidazol-4-yl)-2-oxopropyl phosphate. D-erythro-1-(Imidazol-4-yl)glycerol 3-phosphate <=> 3-(Imidazol-4-yl)-2-oxopropyl phosphate + H2O (R03457, EC 4.2.1.19). Catalysed by imidazoleglycerol-phosphate dehydratase: hisB (P8627_13060).
7) 3-(Imidazol-4-yl)-2-oxopropyl phosphate <=> L-Histidinol phosphate. Reaction R03243.
8) L-Histidinol phosphate => L-Histidinol. Reaction R03013.
9) L-Histidinol => L-Histidinal. L-Histidinol + NAD+ <=> L-Histidinal + NADH + H+ (R03012, EC 1.1.1.23). Catalysed by histidinol dehydrogenase: hisD (P8627_13250).
10) L-Histidinal => L-Histidine. L-Histidinal + H2O + NAD+ <=> L-Histidine + NADH + H+ (R01163, EC 1.1.1.23). Catalysed by histidinol dehydrogenase: hisD.

## Further reactions
* Imidazole-4-acetaldehyde => Imidazole-4-acetate. Imidazole-4-acetaldehyde + NAD+ + H2O <=> Imidazole-4-acetate + NADH + H+ (R04065, EC 1.2.1.3). Catalysed by aldehyde dehydrogenase (NAD+): P8627_04640.

Name of this pathway: Histidine metabolism - Jannaschia ovalis
KEGG pathway jov00340
Class: Metabolism > Amino acid metabolism
